Carbon fixation pathways in prokaryotes - Bacteroides caccae
KEGG pathway bcac00720
Organism: Bacteroides caccae (Prokaryotes > Bacteria > Bacteroidota > Bacteroides)
Derived from the reference map by orthology, which does not show that the pathway is active here.
Class: Metabolism > Energy metabolism

[Phosphate acetyltransferase-acetate kinase pathway, acetyl-CoA => acetate (module M00579, complete in this genome)]
1) Acetyl-CoA <=> Acetyl phosphate. Acetyl-CoA + Orthophosphate <=> CoA + Acetyl phosphate (R00230, EC 2.3.1.8). Catalysed by phosphate acetyltransferase: pta (CGC64_05380).
2) Acetyl phosphate <=> Acetate. ATP + Acetate <=> ADP + Acetyl phosphate (R00315, EC 2.7.2.1). Catalysed by acetate kinase: CGC64_05385.

[Reductive citrate cycle (Arnon-Buchanan cycle) (module M00173, partly present)]
1) Acetyl-CoA => Pyruvate. 2 Reduced ferredoxin + Acetyl-CoA + CO2 + 2 H+ <=> 2 Oxidized ferredoxin + Pyruvate + CoA (R01196, EC 1.2.7.1, 1.2.7.11). Catalysed by 2-oxoglutarate/2-oxoacid ferredoxin oxidoreductase subunit alpha: CGC64_10290, CGC64_02605; 2-oxoglutarate/2-oxoacid ferredoxin oxidoreductase subunit beta: CGC64_10280, CGC64_02610; pyruvate-ferredoxin/flavodoxin oxidoreductase: nifJ (CGC64_16830). Alternatively: Pyruvate + CoA + Oxidized flavodoxin <=> Acetyl-CoA + CO2 + Reduced flavodoxin (R10866, EC 1.2.8.1). Catalysed by pyruvate-ferredoxin/flavodoxin oxidoreductase: nifJ.
2) Pyruvate => Phosphoenolpyruvate. ATP + Pyruvate + Orthophosphate <=> AMP + Phosphoenolpyruvate + Diphosphate (R00206, EC 2.7.9.1). Catalysed by pyruvate, orthophosphate dikinase: CGC64_12235.
3) Phosphoenolpyruvate => Oxaloacetate. Reaction R00345. No gene is listed for this step.
  Alternative to steps 2-3: Pyruvate => Oxaloacetate. ATP + Pyruvate + HCO3- <=> ADP + Orthophosphate + Oxaloacetate (R00344, EC 6.4.1.1). Catalysed by pyruvate carboxylase subunit B: CGC64_16720.
4) Oxaloacetate => (S)-Malate. (S)-Malate + NAD+ <=> Oxaloacetate + NADH + H+ (R00342, EC 1.1.1.37). Catalysed by malate dehydrogenase: mdh (CGC64_06275), CGC64_01200.
5) (S)-Malate <=> Fumarate. (S)-Malate <=> Fumarate + H2O (R01082, EC 4.2.1.2). Catalysed by fumarate hydratase, class I: CGC64_00395.
6) Fumarate <=> Succinate. Quinone + Succinate <=> Hydroquinone + Fumarate (R02164, EC 1.3.5.1). Catalysed by succinate dehydrogenase flavoprotein subunit: sdhA (CGC64_03105); succinate dehydrogenase iron-sulfur subunit: CGC64_03110; succinate dehydrogenase cytochrome b subunit: CGC64_03100.
7) Succinate => Succinyl-CoA. ATP + Succinate + CoA <=> ADP + Orthophosphate + Succinyl-CoA (R00405, EC 6.2.1.5). Catalysed by succinyl-CoA synthetase alpha subunit: CGC64_13280; succinyl-CoA synthetase beta subunit: CGC64_13285.
8) Succinyl-CoA => 2-Oxoglutarate. 2 Reduced ferredoxin + Succinyl-CoA + CO2 + 2 H+ <=> 2 Oxidized ferredoxin + 2-Oxoglutarate + CoA (R01197, EC 1.2.7.11, 1.2.7.3). Catalysed by 2-oxoglutarate/2-oxoacid ferredoxin oxidoreductase subunit alpha: CGC64_10290, CGC64_02605; 2-oxoglutarate/2-oxoacid ferredoxin oxidoreductase subunit beta: CGC64_10280, CGC64_02610; 2-oxoglutarate ferredoxin oxidoreductase subunit delta: CGC64_10295; 2-oxoglutarate ferredoxin oxidoreductase subunit gamma: CGC64_10275.
9) 2-Oxoglutarate => Isocitrate. Isocitrate + NADP+ <=> 2-Oxoglutarate + CO2 + NADPH + H+ (R00267, EC 1.1.1.42). Catalysed by isocitrate dehydrogenase: CGC64_18220.
10) Isocitrate => cis-Aconitate. Isocitrate <=> cis-Aconitate + H2O (R01900, EC 4.2.1.3). Catalysed by aconitate hydratase: CGC64_18225.
11) cis-Aconitate => Citrate. Citrate <=> cis-Aconitate + H2O (R01325, EC 4.2.1.3). Catalysed by aconitate hydratase: CGC64_18225.
12) Citrate => (3S)-Citryl-CoA. Reaction R01322. No gene is listed for this step.
13) (3S)-Citryl-CoA => Oxaloacetate + Acetyl-CoA. Reaction R00354. No gene is listed for this step.

[Further reactions]
  Acetyl-CoA => Malonyl-CoA. ATP + Acetyl-CoA + HCO3- <=> ADP + Orthophosphate + Malonyl-CoA (R00742, EC 6.4.1.2). Catalysed by acetyl-CoA carboxylase, biotin carboxylase subunit: accC (CGC64_17625), accC (CGC64_15550).
  (S)-Methylmalonyl-CoA => (R)-Methylmalonyl-CoA. (R)-Methylmalonyl-CoA <=> (S)-Methylmalonyl-CoA (R02765, EC 5.1.99.1). Catalysed by methylmalonyl-CoA/ethylmalonyl-CoA epimerase: mce (CGC64_16650).
  (R)-Methylmalonyl-CoA <=> Succinyl-CoA (R00833, EC 5.4.99.2). Catalysed by methylmalonyl-CoA mutase: CGC64_18340, mutA (CGC64_18345).
  Formate + Tetrahydrofolate => 10-Formyltetrahydrofolate. Tetrahydrofolate + Formate + ATP <=> ADP + Orthophosphate + 10-Formyltetrahydrofolate (R00943, EC 6.3.4.3). Catalysed by formate--tetrahydrofolate ligase: CGC64_12695.
  10-Formyltetrahydrofolate => 5,10-Methenyltetrahydrofolate. 5,10-Methenyltetrahydrofolate + H2O <=> 10-Formyltetrahydrofolate + H+ (R01655, EC 3.5.4.9). Catalysed by methylenetetrahydrofolate dehydrogenase (NADP+) / methenyltetrahydrofolate cyclohydrolase: CGC64_16290.
  5,10-Methenyltetrahydrofolate => 5,10-Methylenetetrahydrofolate. 5,10-Methylenetetrahydrofolate + NADP+ <=> 5,10-Methenyltetrahydrofolate + NADPH (R01220, EC 1.5.1.5). Catalysed by methylenetetrahydrofolate dehydrogenase (NADP+) / methenyltetrahydrofolate cyclohydrolase: CGC64_16290.
  5,10-Methylenetetrahydrofolate => 5-Methyltetrahydrofolate. 5-Methyltetrahydrofolate + NAD+ <=> 5,10-Methylenetetrahydrofolate + NADH + H+ (R07168, EC 1.5.1.54). Catalysed by methylenetetrahydrofolate reductase (NADH): metF (CGC64_05880).
  Acetate => Acetyl-CoA. ATP + Acetate + CoA <=> AMP + Diphosphate + Acetyl-CoA (R00235, EC 6.2.1.1). Catalysed by acetyl-CoA synthetase: CGC64_05675.

[Modules complete in this genome]
  Phosphate acetyltransferase-acetate kinase pathway, acetyl-CoA => acetate (M00579)
